Calvin cycle

Organism: Glycine soja
Source: Plant Reactome R-GSO-1119519; GO: reductive pentose-phosphate cycle (GO:0019253)

Inferred computationally, by protein orthology, from the curated rice pathway; names of forms and residue numbers follow that pathway's proteins.

Part of: Carbohydrate metabolism

Steps (the source gives no order; links and order are inferred where one step's product is used by another):

(1) Sedoheptulose-bisphosphatase
Inputs: H2O + D-sedoheptulose-1,7-bisphosphate
Outputs: Pi + D-sedoheptulose-7-phosphate
Compartment: plastid stroma
Catalyst: Homologues of Fructose-1,6-bisphosphatase (LOC_Os04g16680), sedoheptulose-bisphosphatase activity (EC 3.1.3.37)
Where:
  D-sedoheptulose-1,7-bisphosphate = sedoheptulose 1,7-bisphosphate(4-)
  D-sedoheptulose-7-phosphate = sedoheptulose 7-phosphate(2-)
  Homologues of Fructose-1,6-bisphosphatase (LOC_Os04g16680) = any of LOC114397271, LOC114380787
Next: step 2

(2) Transketolase
Inputs: D-glyceraldehyde-3-phosphate + D-sedoheptulose-7-phosphate
Outputs: D-ribose-5-phosphate + D-xylulose-5-phosphate
Compartment: plastid stroma
Catalyst: Homologues of transketolase (LOC_OS06G04270.1), transketolase activity (EC 2.2.1.1)
Where:
  D-glyceraldehyde-3-phosphate = glyceraldehyde 3-phosphate
  D-ribose-5-phosphate = aldehydo-D-ribose 5-phosphate
  Homologues of transketolase (LOC_OS06G04270.1) = any of LOC114369952, LOC114405890, LOC114402431
Next: step 12, step 3

(3) Ribose 5-phosphate epimerase
Inputs: D-ribose-5-phosphate
Outputs: D-ribulose-5-phosphate
Compartment: plastid stroma
Catalyst: Ribose-5-phosphate isomerase, ribose-5-phosphate isomerase activity (EC 5.3.1.6)
Where:
  Ribose-5-phosphate isomerase = any of LOC114386438, Homologues of ribose-5-phosphate isomerase A (LOC_OS07G08030.1), Homologues of ribose-5-phosphate isomerase A (LOC_OS04G24140.1)
  Homologues of ribose-5-phosphate isomerase A (LOC_OS07G08030.1) = any of LOC114397918, LOC114407692
  Homologues of ribose-5-phosphate isomerase A (LOC_OS04G24140.1) = any of LOC114372290, LOC114403042
Next: step 4

(4) Phosphoribulokinase
Inputs: D-ribulose-5-phosphate + ATP
Outputs: D-ribulose-1,5-bisphosphate + ADP
Compartment: plastid stroma
Catalyst: Homologues of phosphoribulokinase/Uridine kinase family protein (LOC_OS02G47020.1), phosphoribulokinase activity (EC 2.7.1.19)
Where:
  D-ribulose-1,5-bisphosphate = D-ribose 1,5-bisphosphate
  Homologues of phosphoribulokinase/Uridine kinase family protein (LOC_OS02G47020.1) = any of LOC114368998, LOC114407919
Next: step 5

(5) Ribulose-bisphosphate carboxylase
Inputs: D-ribulose-1,5-bisphosphate + CO2 + H2O
Outputs: 3PG + H+
Compartment: plastid stroma
Catalyst: Homologues of ribulose bisphosphate carboxylase small chain (LOC_OS12G17600.1), ribulose-bisphosphate carboxylase activity (EC 4.1.1.39)
Where:
  3PG = 3-phosphonato-D-glycerate(3-)
  Homologues of ribulose bisphosphate carboxylase small chain (LOC_OS12G17600.1) = any of LOC114381856, LOC114399962, LOC114400512
Next: step 6

(6) 1,3-bisphospho-D-glycerate + ADP <=> 3-phosphoglycerate + ATP
Inputs: 3PG + ATP
Outputs: ADP + 1,3-Bisphospho-D-glycerate
Compartment: plastid stroma
Catalyst: phosphoglycerate kinase, phosphoglycerate kinase activity (EC 2.7.2.3)
Where:
  1,3-Bisphospho-D-glycerate = 3-phosphonato-D-glyceroyl phosphate(4-)
  phosphoglycerate kinase = any of Homologues of phosphoglycerate kinase (LOC_Os01g58610), Homologues of phosphoglycerate kinase (LOC_OS02G07260.1)
  Homologues of phosphoglycerate kinase (LOC_Os01g58610) = any of LOC114387053, LOC114422078
  Homologues of phosphoglycerate kinase (LOC_OS02G07260.1) = any of LOC114422076, LOC114387282
Follows, from another pathway: D-glyceraldehyde 3-phosphate + NAD+ + orthophosphate <=> 1,3-bisphospho-D-glycerate + NADH + H+ [cytosol] (in Cytosolic glycolysis)
Next: step 7

(7) Glyceraldehyde-3-phosphate dehydrogenase (NAD(P)) (phosphorylating)
Inputs: 1,3-Bisphospho-D-glycerate + NAD(P)H
Outputs: D-glyceraldehyde-3-phosphate + NAD(P)+ + Pi
Compartment: plastid stroma
Catalyst: Homologues of GAPA (LOC_OS04G38600.1), glyceraldehyde-3-phosphate dehydrogenase (phosphorylating, [NAD(P)+] ) activity (EC 1.2.1.59)
Where:
  NAD(P)H = any of NADH, NADPH
  NAD(P)+ = any of NAD+, NADP+
  Homologues of GAPA (LOC_OS04G38600.1) = any of LOC114399964, LOC114390372
Follows, from another pathway: 1,3-bisphospho-D-glycerate + ADP <=> 3-phosphoglycerate + ATP [cytosol] (in Cytosolic glycolysis)
Next: step 2, step 8, step 9, step 11

(8) D-glyceraldehyde 3-phosphate <=> dihydroxyacetone phosphate
Inputs: D-glyceraldehyde-3-phosphate
Outputs: DHAP
Compartment: plastid stroma
Catalyst: Triosephosphate isomerase, triose-phosphate isomerase activity (EC 5.3.1.1)
Where:
  DHAP = glycerone phosphate(2-)
  Triosephosphate isomerase = any of Homologues of triosephosphate isomerase (LOC_OS09G36450.1), Homologues of Triosephosphate isomerase (LOC_Os01g62420)
  Homologues of triosephosphate isomerase (LOC_OS09G36450.1) = any of LOC114382330, LOC114372464, LOC114407121, LOC114400531
  Homologues of Triosephosphate isomerase (LOC_Os01g62420) = any of LOC114388311, LOC114377039
Follows, from another pathway: Fructose 1,6-bisphosphate <=> dihydroxyacetone phosphate + glyceraldehyde 3-phosphate [cytosol] (in Cytosolic glycolysis)
Next: step 9

(9) Fructose 1,6-bisphosphate <=> dihydroxyacetone phosphate + glyceraldehyde 3-phosphate
Inputs: DHAP + D-glyceraldehyde-3-phosphate
Outputs: D-Fructose 1,6-bisphosphate
Compartment: plastid stroma
Catalyst: fructose-bisphospate aldolase, fructose-bisphosphate aldolase activity (EC 4.1.2.13)
Where:
  D-Fructose 1,6-bisphosphate = beta-D-fructofuranose 1,6-bisphosphate(4-)
  fructose-bisphospate aldolase = any of Homologues of Fructose-bisphosphate aldolase (LOC_Os01g02880 ), Homologues of Fructose-bisphosphate aldolase (LOC_Os06g40640), Homologues of fructose-bisphospate aldolase (LOC_OS01G67860.1)
  Homologues of Fructose-bisphosphate aldolase (LOC_Os01g02880 ) = any of LOC114380228, LOC114372317, LOC114402589
  Homologues of Fructose-bisphosphate aldolase (LOC_Os06g40640) = any of LOC114384491, LOC114403329
  Homologues of fructose-bisphospate aldolase (LOC_OS01G67860.1) = any of LOC114396276, LOC114407169, LOC114369231, LOC114380934, LOC114383578
Follows, from another pathway: D-glyceraldehyde 3-phosphate + NAD+ + orthophosphate <=> 1,3-bisphospho-D-glycerate + NADH + H+ [cytosol] (in Cytosolic glycolysis)
Next: step 10

(10) Fructose-bisphosphatase
Inputs: D-Fructose 1,6-bisphosphate + H2O
Outputs: Fru(6)P + Pi
Compartment: plastid stroma
Catalyst: fructose-1,6-bisphosphatase, fructose 1,6-bisphosphate 1-phosphatase activity (EC 3.1.3.11)
Where:
  Fru(6)P = D-fructofuranose 6-phosphate(2-)
  fructose-1,6-bisphosphatase = any of Homologues of fructose-1,6-bisphosphatase (LOC_OS03G16050.1), Homologues of Fructose-1,6-bisphosphatase (LOC_Os06g45370)
  Homologues of fructose-1,6-bisphosphatase (LOC_OS03G16050.1) = any of LOC114419007, LOC114396499
  Homologues of Fructose-1,6-bisphosphatase (LOC_Os06g45370) = any of LOC114421369, LOC114419417
Follows, from another pathway: Fructose 1,6-bisphosphate <=> dihydroxyacetone phosphate + glyceraldehyde 3-phosphate [cytosol] (in Cytosolic glycolysis)
Next: step 11

(11) Transketolase
Inputs: Fru(6)P + D-glyceraldehyde-3-phosphate
Outputs: D-xylulose-5-phosphate + D-erythrose-4-phosphate
Compartment: plastid stroma
Catalyst: Homologues of transketolase (LOC_OS06G04270.1), transketolase activity (EC 2.2.1.1)
Next: step 12

(12) ribulose phosphate 3-epimerase
Inputs: D-xylulose-5-phosphate
Outputs: D-ribulose-5-phosphate
Compartment: plastid stroma
Catalyst: ribulose-phosphate 3-epimerase, D-ribulose-phosphate 3-epimerase activity (EC 5.1.3.1)
Where:
  ribulose-phosphate 3-epimerase = any of Homologues of ribulose-phosphate 3-epimerase (LOC_OS09G32810.1), Homologues of ribulose-phosphate 3-epimerase (LOC_OS03G07300.1)
  Homologues of ribulose-phosphate 3-epimerase (LOC_OS09G32810.1) = any of LOC114400514, LOC114391240
  Homologues of ribulose-phosphate 3-epimerase (LOC_OS03G07300.1) = any of LOC114411844, LOC114392110
Next: step 4

Genes (45): LOC114368998, LOC114369231, LOC114369952, LOC114372290, LOC114372317, LOC114372464, LOC114377039, LOC114380228, LOC114380787, LOC114380934, LOC114381856, LOC114382330, LOC114383578, LOC114384491, LOC114386438, LOC114387053, LOC114387282, LOC114388311, LOC114390372, LOC114391240, LOC114392110, LOC114396276, LOC114396499, LOC114397271, LOC114397918, LOC114399962, LOC114399964, LOC114400512, LOC114400514, LOC114400531, LOC114402431, LOC114402589, LOC114403042, LOC114403329, LOC114405890, LOC114407121, LOC114407169, LOC114407692, LOC114407919, LOC114411844, LOC114419007, LOC114419417, LOC114421369, LOC114422076, LOC114422078